Organism: Helicobacter canis NCTC 12740. Proteins placed by automatic annotation (unreviewed entries).

Sub-pathway: (S)-malate from fumarate
Step 1 of 1: fumarate hydratase (EC 4.2.1.2). Genes: fumC (HMPREF2087_01089, V8CH68)
  (S)-malate = fumarate + H2O [RHEA:12460]

Sub-pathway: oxaloacetate from (S)-malate (quinone route)
Step 1 of 1: malate dehydrogenase (quinone) (EC 1.1.5.4). Genes: HMPREF2087_01112 (V8CI03)
  (S)-malate + a quinone = a quinol + oxaloacetate [RHEA:46012]

Sub-pathway: isocitrate from oxaloacetate
Step 1 of 2: citrate synthase (unknown stereospecificity) (EC 2.3.3.16); citrate (Si)-synthase (EC 2.3.3.1). Genes: HMPREF2087_00074 (V8CK86)
  oxaloacetate + acetyl-CoA + H2O = citrate + CoA + H(+) [RHEA:16845]
Step 1 of 2: citrate synthase (unknown stereospecificity) (EC 2.3.3.16); citrate (Si)-synthase (EC 2.3.3.1); 2-methylcitrate synthase (EC 2.3.3.5). Genes: HMPREF2087_00586 (V8CLN8)
  oxaloacetate + acetyl-CoA + H2O = citrate + CoA + H(+) [RHEA:16845]
  propanoyl-CoA + oxaloacetate + H2O = (2S,3S)-2-methylcitrate + CoA + H(+) [RHEA:23780]
Step 2 of 2: aconitate hydratase (EC 4.2.1.3); 2-methylisocitrate dehydratase (EC 4.2.1.99). Genes: HMPREF2087_01471 (V8CDZ8)
  citrate = D-threo-isocitrate [RHEA:10336]
  (2S,3R)-3-hydroxybutane-1,2,3-tricarboxylate = 2-methyl-cis-aconitate + H2O [RHEA:17941]

Pathway: tricarboxylic acid cycle (carbohydrate metabolism) in Helicobacter canis NCTC 12740.
